Glycerol fermentation in Brettanomyces bruxellensis

Class: Polyol metabolism. Proteins placed by automatic annotation (unreviewed entries).

Sub-pathway: glycerone phosphate from glycerol (oxidative route)
Step 2 of 2: glycerone kinase (EC 2.7.1.29); triokinase (EC 2.7.1.28). Genes: DAK1 (DEBR0S6_07228G, A0A7D9D1N7)
  dihydroxyacetone + ATP = dihydroxyacetone phosphate + ADP + H(+) [RHEA:15773]
  D-glyceraldehyde + ATP = D-glyceraldehyde 3-phosphate + ADP + H(+) [RHEA:13941]
